Organism: Novosphingobium kunmingense. Proteins placed by automatic annotation (unreviewed entries).

Sub-pathway: GMP from XMP (L-Gln route)
Step 1 of 1: GMP synthase (glutamine-hydrolyzing) (EC 6.3.5.2). Genes: guaA (B0I00_1439, A0A2N0HK00)
  XMP + L-glutamine + ATP + H2O = GMP + L-glutamate + AMP + diphosphate + 2 H(+) [RHEA:11680]

Pathway: GMP biosynthesis (purine metabolism) in Novosphingobium kunmingense.
